A KEGG organism pathway
Organism: Malaciobacter canalis (Prokaryotes > Bacteria > Campylobacterota > Malaciobacter)
Derived from the reference map by orthology, which does not show that the pathway is active here.

## Interactions and regulation (reference wiring, genes placed by orthology)
  Key: -> activation, -| inhibition, => induced expression, =| repressed expression, --- binding, -+- dissociation, ..> indirect effect, -/- lost interaction, ... state change.
  ACAN_1806 [cssR] => htrA
  glnD -> ACAN_2547 [glnB]/ACAN_2549 [glnB]
  Succinate/(S)-Malate/L-Aspartate is linked to ACAN_1989 [dctB] group (ACAN_1989 [dctB], ACAN_2038 [dctB], ACAN_2240 [dctB], ACAN_2451 [dctB], ACAN_0154 [dctB], ACAN_1401 [dctB]) (relation type not given)
  Hydrogen is linked to ACAN_1144 [hupU] (relation type not given)
  the complex of cheA2/cheA1 + ACAN_1363 [mcp] group (ACAN_1363 [mcp], ACAN_0964 [mcp], ACAN_0426 [mcp], ACAN_0428 [mcp], ACAN_1547 [mcp], ACAN_1634 [mcp], ACAN_1770 [mcp], ACAN_1771 [mcp], ACAN_1812 [mcp], ACAN_2055 [mcp], ACAN_2166 [mcp], ACAN_2167 [mcp], ACAN_2185 [mcp], ACAN_2292 [mcp], ACAN_2460 [mcp], ACAN_2570 [mcp], ACAN_2719 [mcp], ACAN_2779 [mcp], ACAN_0768 [mcp], ACAN_0769 [mcp], ACAN_1023 [mcp], ACAN_1072 [mcp], ACAN_1154 [mcp], ACAN_1253 [mcp], ACAN_1295 [mcp], ACAN_1324 [mcp], ACAN_1361 [mcp], ACAN_1362 [mcp], ACAN_0586 [mcp], ACAN_1346 [mcp], ACAN_0058 [mcp]) + cheW/cheW2 -> cheY2 group (cheY2, cheY3, cheY4, cheY1, ACAN_1649 [cheY], ACAN_1251 [cheY]); cheB2/cheB1; cheV (phosphorylation)
  cheB2/cheB1 -| ACAN_1363 [mcp] group (demethylation)
  cheR2/cheR1/ACAN_1315 [cheR] -> ACAN_1363 [mcp] group (methylation)
  ACAN_0030 [vanRB]/ACAN_1073 [vanRB] => ACAN_2733 [vanY]/ACAN_0286 [vanY]
  ACAN_0156 [kinA] -> ACAN_2342 [spo0F] (phosphorylation)

## Genes
  phoB (ACAN_0235): two-component system response regulator [K07657]
  pstS (ACAN_0242): phosphate ABC transporter, periplasmic phosphate-binding protein [K02040]
  ACAN_0970: phosphate ABC transporter, periplasmic phosphate-binding protein [K02040]
  ACAN_1806: two-component system response regulator [K07770]
  htrA (ACAN_2596): periplasmic heat shock serine protease HtrA, Do family [K04771; EC 3.4.21.107]
  ACAN_0093: putative copper/silver efflux system, membrane fusion protein CusB [K07798]
  ACAN_0092: CusA family copper/silver efflux pump [K07787]
  ACAN_1611: putative flagellar protein [K02406]
  fla1 (ACAN_2235): flagellin [K02406]
  fla2 (ACAN_2649): flagellin [K02406]
  fla3 (ACAN_2651): flagellin [K02406]
  fla4 (ACAN_2652): flagellin [K02406]
  fla5 (ACAN_2653): flagellin [K02406]
  fla6 (ACAN_2654): flagellin [K02406]
  fla7 (ACAN_2655): flagellin [K02406]
  motAII (ACAN_2261): flagellar motor stator protein [K02556]
  ACAN_0562: two-component system response regulator [K07668]
  dnaA (ACAN_0001): chromosomal replication initiator protein [K02313]
  ACAN_0030: two-component system response regulator [K18344]
  ACAN_1073: two-component system response regulator [K18344]
  ACAN_2733: D-alanyl-D-alanine carboxypeptidase, VanY family [K07260; EC 3.4.17.14]
  ACAN_0286: hypothetical protein [K07260; EC 3.4.17.14]
  ACAN_0156: PAS sensor-containing signal transduction histidine kinase [K02491; EC 2.7.13.3]
  ACAN_2342: signal transduction response regulator [K02490]
  ACAN_1328: putative CoA ester lyase [K01644; EC 4.1.3.34]
  ACAN_1331: putative (3S)-malyl-CoA thioesterase [K01644; EC 4.1.3.34]
  ACAN_2599: anaerobic C4-dicarboxylate transporter, DcuA/DcuB family [K07792]
  glnD (ACAN_2553): protein-P-II uridylyltransferase [K00990; EC 2.7.7.59]
  ACAN_2547: nitrogen regulatory protein P-II, GlnB/GlnK [K04751]
  ACAN_2549: nitrogen regulatory protein P-II, GlnB/GlnK [K04751]
  glnA (ACAN_2345): glutamine synthetase [K01915; EC 6.3.1.2]
  ACAN_1989: Cache sensor-containing two-component system histidine kinase [K10125; EC 2.7.13.3]
  ACAN_2038: two-component system sensor histidine kinase [K10125; EC 2.7.13.3]
  ACAN_2240: Cache sensor-containing signal transduction histidine kinase [K10125; EC 2.7.13.3]
  ACAN_2451: Cache sensor-containing signal transduction histidine kinase [K10125; EC 2.7.13.3]
  ACAN_0154: Cache sensor-containing signal transduction histidine kinase [K10125; EC 2.7.13.3]
  ACAN_1401: PAS sensor-containing two-component system histidine kinase [K10125; EC 2.7.13.3]
  ACAN_1144: [Ni-Fe] hydrogenase, small subunit [K23548; EC 1.12.99.6]
  hydC (ACAN_1148): [Ni-Fe] hydrogenase, cytochrome b subunit [K03620]
  cheR2 (ACAN_1467): MCP protein methyltransferase [K00575; EC 2.1.1.80]
  cheR1 (ACAN_1257): MCP protein methyltransferase [K00575; EC 2.1.1.80]
  ACAN_1315: MCP protein-glutamate methylesterase/MCP protein methyltransferase, putative CheRB fusion protein [K00575; EC 2.1.1.80]
  ACAN_1363: Cache sensor-containing MCP-domain signal transduction protein [K03406]
  ACAN_0964: MCP-domain signal transduction protein [K03406]
  ACAN_0426: Cache sensor-containing MCP-domain signal transduction protein [K03406]
  ACAN_0428: Cache sensor-containing MCP-domain signal transduction protein [K03406]
  ACAN_1547: MCP-domain signal transduction protein [K03406]
  ACAN_1634: Cache sensor-containing MCP-domain signal transduction protein [K03406]
  ACAN_1770: 4HB sensor-containing MCP-domain signal transduction protein [K03406]
  ACAN_1771: Cache sensor-containing MCP-domain signal transduction protein [K03406]
  ACAN_1812: Cache sensor-containing MCP-domain signal transduction protein [K03406]
  ACAN_2055: MCP-domain signal transduction protein [K03406]
  ACAN_2166: PAS sensor-containing MCP-domain signal transduction protein [K03406]
  ACAN_2167: MCP-domain signal transduction protein [K03406]
  ACAN_2185: MCP-domain signal transduction protein [K03406]
  ACAN_2292: Cache sensor-containing MCP-domain signal transduction protein [K03406]
  ACAN_2460: MCP-domain signal transduction protein [K03406]
  ACAN_2570: Cache sensor-containing MCP-domain signal transduction protein [K03406]
  ACAN_2719: Cache sensor-containing MCP-domain signal transduction protein [K03406]
  ACAN_2779: Cache sensor-containing MCP-domain signal transduction protein (chemoreceptor zinc-binding domain) [K03406]
  ACAN_0768: Cache sensor-containing MCP-domain signal transduction protein [K03406]
  ACAN_0769: Cache sensor-containing MCP-domain signal transduction protein [K03406]
  ACAN_1023: Cache sensor-containing signal transduction histidine kinase [K03406]
  ACAN_1072: MCP-domain signal transduction protein [K03406]
  ACAN_1154: Cache sensor-containing MCP-domain signal transduction protein [K03406]
  ACAN_1253: MCP-domain signal transduction protein [K03406]
  ACAN_1295: NIT sensor-containing MCP-domain signal transduction protein [K03406]
  ACAN_1324: Cache sensor-containing MCP-domain signal transduction protein [K03406]
  ACAN_1361: MCP-domain signal transduction protein [K03406]
  ACAN_1362: Cache sensor-containing MCP-domain signal transduction protein [K03406]
  ACAN_0586: MCP-domain signal transduction protein [K03406]
  ACAN_1346: MCP-domain signal transduction protein [K03406]
  ACAN_0058: MCP-domain signal transduction protein [K03406]
  cheW (ACAN_0588): purine-binding chemotaxis protein CheW [K03408]
  cheW2 (ACAN_1254): purine-binding chemotaxis protein CheW (CheW repeat domains) [K03408]
  cheA2 (ACAN_1468): chemotaxis sensory histidine kinase [K03407; EC 2.7.13.3]
  cheA1 (ACAN_1252): chemotaxis sensory histidine kinase [K03407; EC 2.7.13.3]
  cheY2 (ACAN_1469): chemotaxis regulatory protein [K03413]
  ACAN_1649: two-component system response regulator [K03413]
  cheY3 (ACAN_2276): chemotaxis regulatory protein [K03413]
  cheY4 (ACAN_2530): chemotaxis regulatory protein [K03413]
  cheY1 (ACAN_1250): chemotaxis regulatory protein [K03413]
  ACAN_1251: response regulator receiver domain-containing protein [K03413]
  cheB2 (ACAN_1465): MCP protein-glutamate methylesterase (signal receiver domain) [K03412; EC 3.1.1.61, 3.5.1.44]
  cheB1 (ACAN_1255): MCP protein-glutamate methylesterase (signal receiver domain) [K03412; EC 3.1.1.61, 3.5.1.44]
  cheV (ACAN_0815): chemotaxis signal transduction protein CheV [K03415]
  ACAN_1986: TRAP transporter, substrate binding protein, DctP family [K11688]
  ACAN_1987: TRAP transporter, small permease subunit [K11689]
  ACAN_1988: TRAP transporter, large permease subunit [K11690]
  ACAN_2051: TRAP transporter, large permease subunit [K11690]
  ACAN_1076: TRAP transporter, large permease subunit [K11690]
  glsA (ACAN_2786): glutaminase A [K01425; EC 3.5.1.2]
  petA (ACAN_0421): ubiquinol cytochrome c oxidoreductase PetABC, [2Fe-2S] subunit [K00411; EC 7.1.1.8]
  petB (ACAN_0420): ubiquinol cytochrome c oxidoreductase PetABC, cytochrome b subunit [K00412]
  petC (ACAN_0419): ubiquinol cytochrome c oxidoreductase PetABC, membrane-bound cytochrome c subunit [K00413]
  cccA2 (ACAN_1588): periplasmic monoheme cytochrome c553 [K08738]
  cccA3 (ACAN_1613): periplasmic monoheme cytochrome c553 [K08738]
  cccA1 (ACAN_0691): periplasmic monoheme cytochrome c553 [K08738]
  ccoN (ACAN_0370): cytochrome c oxidase CcoNOPQ, cbb3-type, subunit I [K00404; EC 7.1.1.9]
  ccoO (ACAN_0371): cytochrome c oxidase CcoNOPQ, cbb3-type, membrane-bound monoheme cytochrome c subunit II [K00405]
  ccoQ (ACAN_0372): cytochrome c oxidase CcoNOPQ, cbb3-type, subunit IV [K00407]
  ccoP (ACAN_0373): cytochrome c oxidase CcoNOPQ, cbb3-type, membrane-bound monoheme cytochrome c subunit III [K00406]
  cioA (ACAN_2190): cyanide-insensitive cytochrome oxidase CioAB, subunit I [K00425; EC 7.1.1.7]
  cioB (ACAN_2189): cyanide-insensitive cytochrome oxidase CioAB, subunit II [K00426; EC 7.1.1.7]
  ACAN_1855: RND family efflux system, outer membrane channel protein, TolC family [K12340]
  ACAN_0799: RND family efflux system, outer membrane channel protein, TolC family [K12340]
  ACAN_1245: RND family efflux system, outer membrane channel protein, TolC family [K12340]
  ACAN_1666: RND family efflux system, outer membrane channel protein, TolC family [K12340]
  ACAN_0024: low molecular weight protein-tyrosine-phosphatase [K25307; EC 3.1.3.48]
  ACAN_0874: UDP-N-acetylglucosamine 2-epimerase [K01791; EC 5.1.3.14]
  ACAN_0875: UDP-N-acetyl-D-mannosamine dehydrogenase [K02472; EC 1.1.1.336]

The pathway described above: Two-component system - Malaciobacter canalis
KEGG pathway acaa02020
Class: Environmental Information Processing > Signal transduction
